Cholesterol biosynthesis in Ictalurus punctatus

Class: Steroid biosynthesis. Proteins placed by automatic annotation (unreviewed entries).

Member: Delta(14)-sterol reductase (EC 1.3.1.70). Genes: tm7sf2 (A0A2D0SP45)
  4,4-dimethyl-5alpha-cholesta-8,24-dien-3beta-ol + NADP(+) = 4,4-dimethyl-5alpha-cholesta-8,14,24-trien-3beta-ol + NADPH + H(+) [RHEA:18561]
  5alpha-cholest-8,14-dien-3beta-ol + NADPH + H(+) = 5alpha-cholest-8-en-3beta-ol + NADP(+) [RHEA:46456]
  4,4-dimethyl-8,14-cholestadien-3beta-ol + NADPH + H(+) = 4,4-dimethyl-5alpha-cholest-8-en-3beta-ol + NADP(+) [RHEA:46812]
Member: Delta(14)-sterol reductase (EC 1.3.1.70). Genes: Lbr (W5USU8)
  4,4-dimethyl-5alpha-cholesta-8,24-dien-3beta-ol + NADP(+) = 4,4-dimethyl-5alpha-cholesta-8,14,24-trien-3beta-ol + NADPH + H(+) [RHEA:18561]
  4,4-dimethyl-8,14-cholestadien-3beta-ol + NADPH + H(+) = 4,4-dimethyl-5alpha-cholest-8-en-3beta-ol + NADP(+) [RHEA:46812]
  5alpha-cholest-8,14-dien-3beta-ol + NADPH + H(+) = 5alpha-cholest-8-en-3beta-ol + NADP(+) [RHEA:46456]
Member: diphosphomevalonate decarboxylase (EC 4.1.1.33). Genes: mvd (W5UCK4), mvda (A0A2D0QTH9)
  (R)-5-diphosphomevalonate + ATP = isopentenyl diphosphate + ADP + CO2 + phosphate [RHEA:23732]
Member: 7-dehydrocholesterol reductase (EC 1.3.1.21). Genes: dhcr7 (W5U6M3)
  cholesterol + NADP(+) = 7-dehydrocholesterol + NADPH + H(+) [RHEA:23984]
  7-dehydrodesmosterol + NADPH + H(+) = desmosterol + NADP(+) [RHEA:46740]
Other members. Genes: mvda (A0A2D0QVG1)
